Protein biosynthesis > ribosome biogenesis > large ribosomal subunit (LSU) > LSU processome > 60S ribosomal subunit cytoplasmic maturation > maturation factor (Sdo1)
Trifolium pratense, MapMan bin assignment (PLAZA 5.0)

Identifier: 17.1.2.2.3.5
Parent bin: Protein biosynthesis > ribosome biogenesis > large ribosomal subunit (LSU) > LSU processome > 60S ribosomal subunit cytoplasmic maturation

Genes assigned to this bin (1):
- TPR.G31447
